PlantSEED subsystem: Tryptophan metabolism

Organism: Spirodela polyrhiza. PlantSEED functional roles with their genes and reactions; genes were assigned by protein similarity to curated Arabidopsis enzymes.

Anthranilate synthase, amidotransferase component (EC 4.1.3.27)
  genes: Spipo20G0013500
  L-Glutamine + Chorismate => Pyruvate + L-Glutamate + H+ + Anthranilate
Anthranilate synthase, aminase component (EC 4.1.3.27)
  genes: Spipo22G0042200, Spipo22G0043800
  L-Glutamine + Chorismate => Pyruvate + L-Glutamate + H+ + Anthranilate
Anthranilate phosphoribosyltransferase (EC 2.4.2.18)
  genes: Spipo19G0016200, Spipo18G0022600
  Anthranilate + PRPP => PPi + N-5-phosphoribosyl-anthranilate
Phosphoribosylanthranilate isomerase (EC 5.3.1.24)
  genes: Spipo4G0034300
  N-5-phosphoribosyl-anthranilate <=> 1-(2-carboxyphenylamino)-1-deoxyribulose 5-phosphate
Indole-3-glycerol phosphate synthase (EC 4.1.1.48)
  genes: Spipo12G0018400
  H+ + 1-(2-carboxyphenylamino)-1-deoxyribulose 5-phosphate => H2O + CO2 + Indoleglycerol phosphate
Tryptophan synthase alpha chain (EC 4.2.1.20)
  genes: Spipo2G0056000, Spipo0G0095300
  Indoleglycerol phosphate <=> Glyceraldehyde3-phosphate + indol
Tryptophan synthase beta chain (EC 4.2.1.20)
  genes: Spipo3G0047700, Spipo6G0004700
  L-Serine + indol => H2O + L-Tryptophan

Class: Amino acids

MetaCyc pathways covered: L-tryptophan biosynthesis